Tetrahydrofolate biosynthesis in Parapontixanthobacter aurantiacus

Class: Cofactor biosynthesis. Proteins placed by automatic annotation (unreviewed entries).

Sub-pathway: 5,6,7,8-tetrahydrofolate from 7,8-dihydrofolate
Step 1 of 1: dihydrofolate reductase (EC 1.5.1.3). Genes: GRI38_11970 (A0A844ZDZ7)
  (6S)-5,6,7,8-tetrahydrofolate + NADP(+) = 7,8-dihydrofolate + NADPH + H(+) [RHEA:15009]

Not placed at a step:
Other members. Genes: folK (GRI38_10590, A0A844ZGU4)
